MapMan bin: Protein modification > phosphorylation > CMGC protein kinase superfamily > CDK protein kinase families > protein kinase (CDKB)
Species: Brassica rapa
Database: MapMan bin assignment (PLAZA 5.0)
Identifier: 18.4.3.1.2
Parent bin: Protein modification > phosphorylation > CMGC protein kinase superfamily > CDK protein kinase families

Genes assigned to this bin (4):
- BraA07t31749Z
- BraA03t11382Z
- BraA04t16259Z
- BraA07t29277Z
